# RNA processing > ribonuclease activities

Organism: Elaeis guineensis
Source: MapMan bin assignment (PLAZA 5.0)

RNA processing > ribonuclease activities > endoribonuclease (RNase Z) (6):
p5.00_sc00055_p0046, p5.00_sc00198_p0006, p5.00_sc00104_p0088, p5.00_sc00039_p0097, p5.00_sc00198_p0007, p5.00_sc00001_p0445

RNA processing > ribonuclease activities > protein-only ribonuclease (RNase P) (3):
- p5.00_sc00001_p0415
- p5.00_sc00012_p0043
- p5.00_sc00051_p0040

RNA processing > ribonuclease activities > RNA-dependent RNase P complex (18):
p5.00_sc00003_p0120, p5.00_sc00003_p0228, p5.00_sc00012_p0088, p5.00_sc00012_p0089, p5.00_sc00014_p0107, p5.00_sc00023_p0240, p5.00_sc00024_p0036, p5.00_sc00025_p0101, p5.00_sc00025_p0102, p5.00_sc00027_p0119, p5.00_sc00043_p0061, p5.00_sc00074_p0072, p5.00_sc00120_p0009, p5.00_sc00136_p0038, p5.00_sc00197_p0031, p5.00_sc00348_p0004, p5.00_sc01108_p0004, p5.00_sc01760_p0001

Identifier: 16.6
Parent bin: RNA processing
Child terms with annotated genes: RNA processing > ribonuclease activities > endoribonuclease (RNase Z) (6); RNA processing > ribonuclease activities > protein-only ribonuclease (RNase P) (3); RNA processing > ribonuclease activities > RNA-dependent RNase P complex (18)
